Fatty acid biosynthesis in Qipengyuania flava

Class: Lipid metabolism. Proteins placed by automatic annotation (unreviewed entries).

Member: enoyl-[acyl-carrier-protein] reductase (NADH) (EC 1.3.1.9). Genes: fabI1 (EKJ_03160, A0A3T1CER1), fabI (EKJ_18300, A0A3T1CJ89)
  a 2,3-saturated acyl-[ACP] + NAD(+) = a (2E)-enoyl-[ACP] + NADH + H(+) [RHEA:10240]
Member: beta-ketoacyl-[acyl-carrier-protein] synthase III (EC 2.3.1.180). Genes: fabH (EKJ_22350, A0A3T1CKK1)
  malonyl-[ACP] + acetyl-CoA + H(+) = 3-oxobutanoyl-[ACP] + CO2 + CoA [RHEA:12080]
Member: 3-hydroxyacyl-[acyl-carrier-protein] dehydratase (EC 4.2.1.59). Genes: fabA (EKJ_18320, A0A222EUG5)
  a (3R)-hydroxyacyl-[ACP] = a (2E)-enoyl-[ACP] + H2O [RHEA:13097]
Member: 3-oxoacyl-[acyl-carrier-protein] reductase (EC 1.1.1.100). Genes: EKJ_19430 (A0A3T1CJC5)
  a (3R)-hydroxyacyl-[ACP] + NADP(+) = a 3-oxoacyl-[ACP] + NADPH + H(+) [RHEA:17397]
Member: beta-ketoacyl-[acyl-carrier-protein] synthase I (EC 2.3.1.41); beta-ketoacyl-[acyl-carrier-protein] synthase II (EC 2.3.1.179). Genes: fabF (EKJ_14090, A0A3T1CHV4)
  a fatty acyl-[ACP] + malonyl-[ACP] + H(+) = a 3-oxoacyl-[ACP] + holo-[ACP] + CO2 [RHEA:22836]
  (9Z)-hexadecenoyl-[ACP] + malonyl-[ACP] + H(+) = 3-oxo-(11Z)-octadecenoyl-[ACP] + holo-[ACP] + CO2 [RHEA:55040]
Other members. Genes: acpP (EKJ_14080, A0A222EVL6), EKJ_13320 (A0A222EVZ6)
